# Pseudarthrobacter sp. S9

Carbohydrate-active enzymes of this genome, by CAZy family (locus or protein name [GenBank protein]).
Taxonomy ID: 3418421
Lineage: cellular organisms; Bacteria; Bacillati; Actinomycetota; Actinomycetes; Micrococcales; Micrococcaceae; Pseudarthrobacter; unclassified Pseudarthrobacter
Glycoside Hydrolases (GH) in 46 proteins; GlycosylTransferases (GT) in 58 proteins; Carbohydrate Esterases (CE) in 4 proteins; Auxiliary Activitys (AA) in 1 proteins; Carbohydrate-Binding Modules (CBM) in 9 proteins

GH1
  ACQCSY_12615 [XSS12207.1]
  ACQCSY_14295 [XSS12510.1]
GH3
  ACQCSY_06940 (fragment) [XSS15083.1]
GH4
  ACQCSY_14690 [XSS12584.1]
GH5+CBM2
  ACQCSY_05575 [XSS14836.1]
GH13
  ACQCSY_14025 [XSS12459.1]
  ACQCSY_14650 (TreY) [XSS12576.1]
  ACQCSY_05430 [XSS14811.1]
  ACQCSY_04505 [XSS14647.1]
  ACQCSY_05425 (TreS) [XSS14810.1]
  ACQCSY_05445 (GlgX) [XSS14814.1]
GH15
  ACQCSY_23015 [XSS16425.1]
  ACQCSY_12640 [XSS12212.1]
  ACQCSY_18365 [XSS13236.1]
  ACQCSY_11195 [XSS11945.1]
GH16
  ACQCSY_18895 [XSS13327.1]
  ACQCSY_18910 [XSS13330.1]
  ACQCSY_11855 [XSS12065.1]
GH18+CBM5+CBM5
  ACQCSY_05020 [XSS14737.1]
GH23
  ACQCSY_03455 [XSS14464.1]
GH25
  ACQCSY_15820 [XSS12793.1]
GH32
  ACQCSY_13520 [XSS12375.1]
  ACQCSY_09755 (fragment) [XSS15578.1]
GH36
  ACQCSY_12765 [XSS12236.1]
  ACQCSY_11160 [XSS15911.1]
GH38
  ACQCSY_05065 [XSS14745.1]
GH42
  ACQCSY_11170 [XSS11940.1]
GH51
  ACQCSY_12270 [XSS12145.1]
GH65
  ACQCSY_07760 [XSS15226.1]
GH71
  ACQCSY_03180 [XSS14415.1]
GH76
  ACQCSY_06415 [XSS14984.1]
GH77
  ACQCSY_20480 (MalQ) [XSS13615.1]
GH79
  ACQCSY_17875 (fragment) [XSS13151.1]
GH176
  ACQCSY_06440 [XSS14989.1]
  ACQCSY_22815 [XSS16396.1]
  ACQCSY_23850 [XSS16200.1]
GH184
  ACQCSY_15180 [XSS12676.1]
  ACQCSY_24885 [XSS16589.1]
  ACQCSY_24970 [XSS16612.1]
  ACQCSY_24205 [XSS16491.1]
  ACQCSY_22700 [XSS16373.1]
GHnc
  ACQCSY_11190 [XSS11944.1]
GT1
  ACQCSY_12145 [XSS12120.1]
  ACQCSY_23900 (fragment) [XSS16206.1]
  ACQCSY_04975 [XSS14729.1]
  ACQCSY_23895 (fragment) [XSS16205.1]
  ACQCSY_21420 [XSS16014.1]
GT2
  ACQCSY_15760 [XSS12781.1]
  ACQCSY_23930 [XSS16212.1]
  ACQCSY_11835 [XSS12061.1]
  ACQCSY_11845 [XSS12063.1]
  ACQCSY_11850 [XSS12064.1]
  ACQCSY_15790 [XSS12787.1]
  ACQCSY_17670 [XSS13120.1]
  ACQCSY_20335 [XSS13589.1]
  ACQCSY_05795 [XSS14876.1]
  ACQCSY_13415 [XSS12356.1]
  ACQCSY_09030 [XSS15455.1]
  ACQCSY_21725 [XSS13833.1]
  ACQCSY_15735 [XSS12777.1]
  ACQCSY_05015 [XSS14736.1]
  ACQCSY_21550 [XSS16017.1]
  ACQCSY_16870 [XSS12982.1]
  ACQCSY_15780 [XSS12785.1]
  ACQCSY_15765 [XSS12782.1]
  ACQCSY_13425 [XSS12358.1]
  ACQCSY_05650 [XSS14850.1]
  ACQCSY_15775 [XSS12784.1]
  ACQCSY_17720 [XSS13127.1]
GT4
  ACQCSY_13420 [XSS12357.1]
  ACQCSY_13450 [XSS12363.1]
  ACQCSY_04140 [XSS14582.1]
  ACQCSY_19650 [XSS13463.1]
  ACQCSY_06205 [XSS14947.1]
  ACQCSY_17625 [XSS13111.1]
  ACQCSY_17715 [XSS13126.1]
  ACQCSY_17630 [XSS13112.1]
  ACQCSY_17710 (fragment) [XSS13125.1]
  ACQCSY_12140 [XSS12119.1]
  ACQCSY_13410 [XSS12355.1]
  ACQCSY_12135 [XSS12118.1]
  ACQCSY_14680 (MshA) [XSS12582.1]
  ACQCSY_20660 (GlgA) [XSS13647.1]
  ACQCSY_17655 [XSS13117.1]
  ACQCSY_02895 [XSS14365.1]
  ACQCSY_13445 (fragment) [XSS12362.1]
  ACQCSY_06445 [XSS14990.1]
GT4+GT4
  ACQCSY_17765 [XSS13136.1]
GT20
  ACQCSY_05375 [XSS15852.1]
GT26
  ACQCSY_16865 [XSS12981.1]
GT28
  ACQCSY_01575 [XSS14129.1]
GT35
  ACQCSY_05435 (GlgP) [XSS14812.1]
GT39
  ACQCSY_03495 [XSS14469.1]
GT51
  ACQCSY_12720 [XSS12227.1]
  ACQCSY_12485 [XSS12182.1]
GT87
  ACQCSY_13935 [XSS12448.1]
GT119
  ACQCSY_01580 (FtsW) [XSS14130.1]
  ACQCSY_08970 [XSS15444.1]
GTnc
  ACQCSY_03540 [XSS14477.1]
  ACQCSY_17750 [XSS13133.1]
CE4
  ACQCSY_07635 [XSS15202.1]
CE9
  ACQCSY_19960 (NagA) [XSS13523.1]
CE14
  ACQCSY_03680 (McA) [XSS14499.1]
  ACQCSY_15530 [XSS12737.1]
CBM32+AA5
  ACQCSY_13980 [XSS15935.1]
CBM48+GH13
  ACQCSY_14655 (TreZ) [XSS12577.1]
  ACQCSY_14645 (GlgX) [XSS12575.1]
  ACQCSY_05420 [XSS14809.1]
CBM50
  ACQCSY_15680 [XSS12766.1]
CBM50+CBM50+CBM50+GH23
  ACQCSY_01655 [XSS14145.1]
CBM96
  ACQCSY_04175 [XSS14589.1]